Gut microbiome atlas model msp_0513: C5-Branched dibasic acid metabolism
Organism: unclassified Clostridiales 5 (metagenomic species pangenome msp_0513)
3 reactions.
The model file names no subsystems; reactions are grouped by the subsystem or pathway that their identifiers have in BiGG, VMH, KEGG or MetaCyc, so a group may be only a fragment of its pathway.

- H+ + cis-Aconitate -> CO2 + Itaconate in the cytosol. cis-Aconitate carboxy-lyase (EC 4.1.1.6), no gene assigned.
- Succinyl-CoA + Itaconate <-> Succinate + Itaconyl-CoA in the cytosol. Succinyl-CoA:citramalate CoA-transferase (EC 2.8.3.7), no gene assigned.
- Succinyl-CoA + S-Citramalate <-> Succinate + L-Citramalyl-CoA in the cytosol. Succinyl-CoA:citramalate CoA-transferase (EC 2.8.3.7), no gene assigned.